Type VI secretion system in Kluyvera intermedia NCTC12125

Genome GCF_900635475.1 (Gammaproteobacteria); 10 of 25 orthologous groups present.

- TssA, Type VI secretion system cap component TssA/VasJ/EvfE, contains ImpA_N domain (COG3515): EL028_RS20935 (WP_062776438.1, 466 aa)
- TssD, Type VI secretion system tube protein TssD/Hcp (COG3157): EL028_RS04610 (WP_062776251.1, 582 aa), EL028_RS21000 (WP_062776456.1, 172 aa)
- TssE, Type VI secretion system baseplate component TssE (COG3518): EL028_RS20980 (WP_062776452.1, 138 aa)
- TssG, Type VI secretion system baseplate component TssG (COG3520): EL028_RS20970 (WP_062776449.1, 362 aa)
- TssI, Type VI secretion system spike component VgrG/TssI (COG3501): EL028_RS05380 (WP_126440742.1, 633 aa), EL028_RS21005 (WP_126440971.1, 651 aa)
- TssJ, Type VI secretion system outer membrane lipoprotein TssJ/VasD/EvfM/SciN (COG3521): EL028_RS20960 (WP_062776446.1, 177 aa)
- TssL, Type VI secretion system membrane component TssL/VasF/DotU (COG3455): EL028_RS20950 (WP_062776443.1, 254 aa)
- Fha1, Type VI secretion system component, contains N-terminal FHA domain (COG3456): EL028_RS20965 (WP_062776448.1, 429 aa)
- PAAR, Type VI secretion system tip component, contains N-terminal Pro-Ala-Ala-Arg (PAAR) domain (COG4104): EL028_RS21025 (WP_062772829.1, 94 aa)
- TagO, Type VI secretion system-associated protein TagO/VasI/EvfG (COG6040): EL028_RS20940 (WP_062776440.1, 242 aa)
Not found in this genome: TssB (COG3516), TssC (COG3517), TssF (COG3519), TssK (COG3522), TssM (COG3523), TssN (COG6047), TssO (COG6048), TagF (COG3913), TagJ (COG4455), Tai4 (COG6045), Tsi6 (COG6042), Tsi6 (COG6043), TsiV (COG6046), Tae4 (COG6044), VasL (COG6041)
